2763667.3 (emmamglass/ProbioticsAndWomensHealth): Purine metabolism
Organism: Wansuia hejianensis
83 reactions and 101 genes.
The model file names no subsystems; reactions are grouped by the subsystem or pathway that their identifiers have in BiGG, VMH, KEGG or MetaCyc, so a group may be only a fragment of its pathway.
Identifiers like oxy:HCG48_24790 are KEGG genes, often of other species, which seem to stand in for this genome's matching genes.

1. Adenylate Cyclase, Nucleus (rxn35429_c), EC 4.6.1.1
   ATP → cAMP + PPi + H+  (cytosol)
   Genes: oxy:HCG48_24790 or dwd:DSCW_13720 or rga:RGR602_CH00817 or ter:Tery_3412 or oxy:HCG48_15465 or aba:Acid345_2395 or arp:NIES39_E02730 or dba:Dbac_0632 or bof:FQV39_14950 or lep:Lepto7376_1083 or rhl:LPU83_pLPU83d0820 or bte:BTH_I0615 or noh:G5V57_28390 or hsw:Hsw_0780 or bpro:PMF13cell1_03061 or len:LEP3755_10520 or hau:Haur_2161 or lfs:HFV01_24045 or mlg:CWB41_11695

2. Adenosine 3',5'-Phosphate 5'-Nucleotidohydrolase, Nucleus (rxn35432_c), EC 3.1.4.17, 3.1.4.53
   H2O + cAMP → AMP + H+  (cytosol)
   Genes: ccoh:SAMEA4530647_0482

3. Guanylate Cyclase, Nucleus (rxn35443_c), EC 4.6.1.1, 4.6.1.2
   GTP → cGMP + PPi + H+  (cytosol)
   Genes: oxy:HCG48_24790 or dwd:DSCW_13720 or rga:RGR602_CH00817 or ter:Tery_3412 or oxy:HCG48_15465 or aba:Acid345_2395 or arp:NIES39_E02730 or dba:Dbac_0632 or bof:FQV39_14950 or lep:Lepto7376_1083 or rhl:LPU83_pLPU83d0820 or bte:BTH_I0615 or noh:G5V57_28390 or hsw:Hsw_0780 or bpro:PMF13cell1_03061 or len:LEP3755_10520 or hau:Haur_2161 or lfs:HFV01_24045 or mlg:CWB41_11695

4. 3.6.4.9-RXN (rxn38233_c), EC 3.6.1.15, 3.6.1.3, 3.6.1.5
   H2O + ATP → ADP + Phosphate + H+  (cytosol)
   Genes: bis:DXK01_018135 or dvl:Dvul_0060 or pxl:BS614_19975 or rob:CK5_00360 or aaxa:NCTC10138_00241 or gan:UMN179_00925 or csci:HDCHBGLK_02700 or dsy:DSY0154 or hha:Hhal_2185 or saf:SULAZ_1426

5. Sulfate Adenylyltransferase (rxn33490_c), EC 2.7.7.4
   PPi + APS → Sulfate + ATP  (cytosol)
   Genes: rpe:RPE_1761 or sno:Snov_3279 or brk:CWS35_01960 or cad:Curi_c25190 or anc:GBB76_10480 or bvl:BF3285c1_0489 or brq:CIT40_27720 or ctyk:CTK_C12920

6. Adenylylsulfate Kinase (rxn27688_c), EC 2.7.1.25
   ATP + APS ⇌ ADP + 3-phosphoadenylylsulfate + H+  (cytosol)
   Genes: rpe:RPE_1761 or sno:Snov_3279 or brk:CWS35_01960 or cad:Curi_c25190 or anc:GBB76_10480 or bvl:BF3285c1_0489 or brq:CIT40_27720 or ctyk:CTK_C12920

7. Adp-Ribose Pyrophosphatase (rxn28560_c), EC 3.6.1.-, 3.6.1.13, 3.6.1.21
   ADPribose + H2O → AMP + 2 H+ + ribose-5-phosphate  (cytosol)
   Genes: mla:Mlab_0185 or acac:EYQ97_09895

8. 5'-Nucleotidase (rxn31973_c), EC 3.1.3.5
   H2O + AMP → Adenosine + Phosphate  (cytosol)
   Genes: bana:BARAN1_0251 or cpas:Clopa_3896

9. N-Ribosyladenine Ribohydrolase (rxn37586_c), EC 3.2.2.1, 3.2.2.7
   H2O + Adenosine ⇌ Adenine + beta-D-Ribofuranose  (cytosol)
   Genes: blab:EYS05_03710 or hals:D7D81_10415

10. ADENPRIBOSYLTRAN-RXN (rxn38024_c), EC 2.4.2.7, 2.4.2.8
   Adenine + PRPP → PPi + AMP + H+  (cytosol)
   Genes: syf:Synpcc7942_2454 or bpro:PMF13cell1_03363 or bhan:CGC63_02680

11. Adenine aminohydrolase (rxn00926_c), EC 3.5.4.2
   H2O + H+ + Adenine ⇌ NH3 + HYXN  (cytosol)
   Genes: eha:Ethha_0833

12. Hypoxanthine:Nad+ Oxidoreductase (rxn32917_c), EC 1.17.1.4
   HYXN + H2O + NAD ⇌ NADH + H+ + XAN  (cytosol)
   Genes: bsu:BSU32510

13. Xanthine Dehydrogenase (rxn31779_c), EC 1.1.1.204, 1.17.1.4
   XAN + H2O + NAD ⇌ Urate + NADH + H+  (cytosol)
   Genes: bsu:BSU32510

14. Urate,Nadh:Oxygen Oxidoreductase (5-Hydroxyisourate Forming) (rxn16356_c), EC 1.14.13.113
   NADH + O2 + H+ + Urate → 5-Hydroxyisourate + H2O + NAD  (cytosol)
   Genes: kgy:EHF36_08190

15. Xmp:Pyrophosphate Phosphoribosyltransferase (rxn33365_c), EC 2.4.2.22, 2.4.2.8
   PRPP + XAN → PPi + H+ + XMP  (cytosol)
   Genes: anr:Ana3638_14745 or bhan:CGC63_02680

16. IMP dehydrogenase (rxn27944_c), EC 1.1.1.205
   IMP + H2O + NAD ⇌ XMP + NADH + H+  (cytosol)
   Genes: blau:DQQ01_12145 or dun:FDZ78_11350

17. Xanthosine 5'-Phosphate Phosphohydrolase (rxn33762_c), EC 3.1.3.5
   H2O + XMP → Xanthosine + Phosphate  (cytosol)
   Genes: bana:BARAN1_0251 or cpas:Clopa_3896

18. RXN0-363 (rxn32246_c), EC 3.2.2.1, 3.2.2.8
   H2O + Xanthosine ⇌ D-Ribose + XAN  (cytosol)
   Genes: blab:EYS05_03710 or hals:D7D81_10415

19. Xanthosine:Orthophosphate Ribosyltransferase (rxn33382_c), EC 2.4.2.-, 2.4.2.1
   XAN + Ribose 1-phosphate → Phosphate + Xanthosine  (cytosol)
   Genes: lacy:A4V08_19220

20. Gmp Synthetase (rxn27919_c), EC 6.3.4.1, 6.3.5.2
   ATP + NH3 + XMP → PPi + AMP + 3 H+ + GMP  (cytosol)
   Genes: ibu:IB211_01817c or cew:EKH84_19770

21. 5'-AMP nucleotidase (rxn30908_c), EC 3.1.3.5
   GMP + H2O ⇌ Guanosine + Phosphate  (cytosol)
   Genes: bana:BARAN1_0251 or cpas:Clopa_3896

22. Guanosine ribohydrolase (rxn15229_c), EC 3.2.2.1
   H2O + Guanosine ⇌ Guanine + beta-D-Ribofuranose  (cytosol)
   Genes: blab:EYS05_03710 or hals:D7D81_10415

23. Diphosphate 5-Phospho-Alpha-D-Ribosyltransferase (rxn32386_c), EC 2.4.2.22, 2.4.2.7, 2.4.2.8
   Guanine + PRPP → PPi + H+ + GMP  (cytosol)
   Genes: syf:Synpcc7942_2454 or anr:Ana3638_14745 or bpro:PMF13cell1_03363 or bhan:CGC63_02680

24. Guanylate Kinase (rxn32176_c), EC 2.7.4.8
   ATP + H+ + GMP ⇌ ADP + GDP  (cytosol)
   Genes: csci:HDCHBGLK_02879 or bpro:PMF13cell1_01362

25. Deoxyguanosine:orthophosphate ribosyltransferase (rxn01446_c), EC 2.4.2.1, 2.4.2.4
   Guanine + deoxyribose-1-phosphate → Phosphate + Deoxyguanosine  (cytosol)
   Genes: lacy:A4V08_19220

26. dGTP triphosphohydrolase (rxn01352_c), EC 3.1.5.1
   H2O + dGTP ⇌ Deoxyguanosine + H+ + Triphosphate  (cytosol)
   Genes: csci:HDCHBGLK_00925 or bpro:PMF13cell1_04417

27. Purine Nucleoside Phosphorylase (rxn30189_c), EC 2.4.2.1, 2.4.2.15
   Guanine + Ribose 1-phosphate → Phosphate + Guanosine  (cytosol)
   Genes: lacy:A4V08_19220

28. Guanine Deaminase (rxn33256_c), EC 3.5.4.3
   H2O + H+ + Guanine → NH3 + XAN  (cytosol)
   Genes: dge:Dgeo_2606

29. Inosinase (rxn37600_c), EC 3.2.2.1, 3.2.2.2
   H2O + Inosine ⇌ HYXN + beta-D-Ribofuranose  (cytosol)
   Genes: blab:EYS05_03710 or hals:D7D81_10415

30. Inosine:Phosphate Alpha-D-Ribosyltransferase (rxn01358_c), EC 2.4.2.1, 2.4.2.15
   HYXN + Ribose 1-phosphate → Phosphate + Inosine  (cytosol)
   Genes: lacy:A4V08_19220

31. 5'-AMP nucleotidase (rxn30907_c), EC 3.1.3.5, 3.1.3.99
   H2O + IMP ⇌ Inosine + Phosphate  (cytosol)
   Genes: bana:BARAN1_0251 or cpas:Clopa_3896

32. Adenosine Deaminase (rxn31942_c), EC 3.5.4.4
   H2O + H+ + Adenosine ⇌ NH3 + Inosine  (cytosol)
   Genes: asi:ASU2_06370

33. Deoxyinosine:orthophosphate ribosyltransferase (rxn01985_c), EC 2.4.2.1, 2.4.2.4
   HYXN + deoxyribose-1-phosphate → Deoxyinosine + Phosphate  (cytosol)
   Genes: lacy:A4V08_19220

34. Deoxyadenosine Aminohydrolase (rxn32204_c), EC 3.5.4.4
   H2O + H+ + Deoxyadenosine ⇌ NH3 + Deoxyinosine  (cytosol)
   Genes: asi:ASU2_06370

35. Hypoxanthine Phosphoribosyltransferase (rxn32969_c), EC 2.4.2.8
   PRPP + HYXN → PPi + H+ + IMP  (cytosol)
   Genes: bhan:CGC63_02680

36. ADENYLOSUCCINATE-SYNTHASE-RXN (rxn27686_c), EC 6.3.4.4
   GTP + L-Aspartate + IMP → Phosphate + GDP + 2 H+ + Adenylosuccinate  (cytosol)
   Genes: bpro:PMF13cell1_02161

37. 6-N-(1,2-dicarboxyethyl)AMP AMP-lyase (rxn27708_c), EC 4.3.2.2
   Adenylosuccinate ⇌ AMP + Fumarate  (cytosol)
   Genes: bpro:PMF13cell1_02154

38. 6-N-(1,2-Dicarboxyethyl)Amp Amp-Lyase (rxn35698_c), EC 4.3.2.2
   SAICAR ⇌ Fumarate + AICAR  (cytosol)
   Genes: bpro:PMF13cell1_02154

39. 10-Formyltetrahydrofolate:5'-phosphoribosyl-5-amino-4- (rxn27692_c), EC 2.1.2.3
   10-Formyltetrahydrofolate + AICAR ⇌ FAICAR + Tetrahydrofolate  (cytosol)
   Genes: bpro:PMF13cell1_02529

40. Phosphoribosylglycinamide Formyltransferase (rxn32750_c), EC 2.1.2.2
   10-Formyltetrahydrofolate + GAR ⇌ H+ + Tetrahydrofolate + N-Formyl-GAR  (cytosol)
   Genes: byl:A4V09_10955

41. Phosphoribosylformylglycinamidine Synthase (rxn32174_c), EC 6.3.5.3
   N-Formyl-GAR + H2O + ATP + L-Glutamine → 5'-Phosphoribosylformylglycinamidine + ADP + Phosphate + L-Glutamate + H+  (cytosol)
   Genes: hco:LOKO_01542 or rob:CK5_21050

42. Phosphoribosylformylglycinamidine Cyclo-Ligase (rxn32851_c), EC 6.3.3.1
   ATP + 5'-Phosphoribosylformylglycinamidine ⇌ AIR + ADP + Phosphate + H+  (cytosol)
   Genes: erm:EYR00_11420 or byl:A4V09_10960 or bpro:PMF13cell1_05378 or clt:CM240_2724

43. IMP 1,2-hydrolase (decyclizing) (rxn30710_c), EC 2.1.2.3, 3.5.4.10
   FAICAR → H2O + IMP  (cytosol)
   Genes: bpro:PMF13cell1_02529 or rto:RTO_29260

44. GMP synthase (rxn38134_c), EC 6.3.5.2
   H2O + ATP + L-Glutamine + XMP → PPi + AMP + L-Glutamate + 3 H+ + GMP  (cytosol)
   Genes: ibu:IB211_01817c or cew:EKH84_19770

45. Purine Nucleoside Phosphorylase (rxn30188_c), EC 2.4.2.1
   Phosphate + Adenosine ⇌ Adenine + Ribose 1-phosphate  (cytosol)
   Genes: lacy:A4V08_19220

46. Deoxyadenosine:orthophosphate ribosyltransferase (rxn01859_c), EC 2.4.2.1
   Adenine + deoxyribose-1-phosphate → Phosphate + Deoxyadenosine  (cytosol)
   Genes: lacy:A4V08_19220

47. 2'-Deoxyadenosine 5'-monophosphate phosphohydrolase (rxn33474_c), EC 3.1.3.5
   dAMP + H2O → Deoxyadenosine + Phosphate  (cytosol)
   Genes: bana:BARAN1_0251 or cpas:Clopa_3896

48. P1,P4-Bis(5'-nucleosyl)-tetraphosphate nucleotidohydrolase (rxn02020_c), EC 3.6.1.17
   XppppX + H2O → XTP + H+ + XMP  (cytosol)
   Genes: tth:TT_C1859

49. XTP pyrophosphohydrolase (rxn01962_c), EC 3.6.1.-, 3.6.1.19, 3.6.1.66
   XTP + H2O → PPi + 2 H+ + XMP  (cytosol)
   Genes: ntr:B0W44_04475 or pbq:C3V37_07720 or blau:DQQ01_13805

50. Bis(5'-Nucleosyl)-Tetraphosphatase (Asymmetrical) (rxn32324_c), EC 3.6.1.17
   GppppG + H2O → GTP + H+ + GMP  (cytosol)
   Genes: tth:TT_C1859

51. 1-(5'-Phosphoribosyl)-5-Amino-4-Imidazolecarboxamide:Pyrophosphate Phosphoribosyltransferase (rxn03039_c), EC 2.4.2.7
   5-Amino-4-imidazolecarboxyamide + PRPP → AICAR + PPi + H+  (cytosol)
   Genes: syf:Synpcc7942_2454 or bpro:PMF13cell1_03363

52. (S)(+)-Allantoin racemase (rxn02761_c), EC 5.1.99.3
   Allantoin ⇌ (R)-Allantoin  (cytosol)
   Genes: bko:CKF48_22015

53. 5-carboxyamino-1-(5-phospho-D-ribosyl)imidazole carboxymutase (rxn05115_c), EC 5.4.99.18
   5'-Phosphoribosyl-4-carboxy-5-aminoimidazole → 5-phosphoribosyl-5-carboxyaminoimidazole + H+  (cytosol)
   Genes: apr:Apre_1105 or bhan:CGC63_12075

54. 2'-Deoxyinosine-5'-triphosphate pyrophosphohydrolase (rxn02518_c), EC 3.6.1.-, 3.6.1.19
   dITP + H2O → dIMP + PPi + 2 H+  (cytosol)
   Genes: ntr:B0W44_04475 or pbq:C3V37_07720 or blau:DQQ01_13805

55. GTP diphosphohydrolase (diphosphate-forming) (rxn33568_c), EC 3.6.1.19, 3.6.1.8
   H2O + GTP → PPi + 2 H+ + GMP  (cytosol)
   Genes: ntr:B0W44_04475 or gan:UMN179_00925 or pbq:C3V37_07720 or blau:DQQ01_13805

56. Inosine 5'-triphosphate pyrophosphohydrolase (rxn32148_c), EC 3.6.1.-, 3.6.1.19, 3.6.1.8
   H2O + ITP → PPi + 2 H+ + IMP  (cytosol)
   Genes: ntr:B0W44_04475 or gan:UMN179_00925 or pbq:C3V37_07720 or blau:DQQ01_13805

57. Gtp Diphosphokinase (rxn33193_c), EC 2.7.6.5
   ATP + GTP ⇌ AMP + 2 H+ + Guanosine 5'-triphosphate,3'-diphosphate  (cytosol)
   Genes: cpro:CPRO_04790 or bpro:PMF13cell1_03364 or rob:CK5_26270

58. Guanosine-5'-Triphosphate,3'-Diphosphate Pyrophosphatase (rxn33412_c), EC 3.6.1.11, 3.6.1.40
   Guanosine 5'-triphosphate,3'-diphosphate + H2O → Guanosine 3',5'-bis(diphosphate) + Phosphate + H+  (cytosol)
   Genes: tcm:HL41_06670 or bpro:PMF13cell1_02974

59. Guanosine-3',5'-bis(diphosphate) 3'-pyrophosphohydrolase (rxn33062_c), EC 3.1.7.2
   H2O + Guanosine 3',5'-bis(diphosphate) → PPi + GDP  (cytosol)
   Genes: bpro:PMF13cell1_03364

60. Ureidoglycine Aminohydrolase (rxn32842_c), EC 3.5.3.-, 3.5.3.26
   Ureidoglycine + H2O → Ureidoglycolate + NH3  (cytosol)
   Genes: reh:H16_B2457

61. Ureidoglycolase (rxn27429_c), EC 4.3.2.3
   Ureidoglycolate ⇌ Glyoxalate + Urea  (cytosol)
   Genes: cmiu:B1H56_01685

62. ATP Pyrophosphatase (rxn33891_c), EC 3.6.1.8
   H2O + ATP → PPi + AMP + 2 H+  (cytosol)
   Genes: gan:UMN179_00925

63. 2',3'-Cyclic GMP 3'-nucleotidohydrolase (rxn19339_c), EC 3.1.4.16
   2',3'-Cyclic GMP + H2O ⇌ Gp + H+  (cytosol)
   Genes: marr:BKP56_06495

64. 3'-nucleotidase (GMP) (rxn17765_c), EC 3.1.3.6
   H2O + Gp → Phosphate + Guanosine  (cytosol)
   Genes: marr:BKP56_06495

65. 2',3'-Cyclic AMP 3'-nucleotidohydrolase (rxn19338_c), EC 3.1.4.16
   2',3'-Cyclic AMP + H2O ⇌ 3'-AMP + H+  (cytosol)
   Genes: marr:BKP56_06495

66. 3'-Adenosine monophosphate phosphohydrolase (rxn17763_c), EC 3.1.3.6
   H2O + 3'-AMP → Phosphate + Adenosine  (cytosol)
   Genes: marr:BKP56_06495

67. Phosphoribosylaminoimidazole-Succinocarboxamide Synthetase (rxn37546_c), EC 6.3.2.6
   ATP + L-Aspartate + 5'-Phosphoribosyl-4-carboxy-5-aminoimidazole → ADP + Phosphate + 2 H+ + SAICAR  (cytosol)
   Genes: bpro:PMF13cell1_02153

68. 2'-Deoxyguanosine 5'-diphosphate:oxidized-thioredoxin (rxn30429_c), EC 1.17.4.1
   GDP + trdrd ⇌ H2O + dGDP + trdox  (cytosol)
   Genes: nfn:NFRAN_1857 or calo:Cal7507_4553 or hdh:G5B40_05200 or blau:DQQ01_09130 or fpla:A4U99_14175

69. Dgmp Phosphotransferase (rxn32939_c), EC 2.7.4.12, 2.7.4.8
   ATP + H+ + dGMP ⇌ dGDP + ADP  (cytosol)
   Genes: csci:HDCHBGLK_02879 or bpro:PMF13cell1_01362

70. dATP:pyruvate O2-phosphotransferase (rxn35430_c), EC 2.7.1.40
   Phosphoenolpyruvate + H+ + dGDP ⇌ Pyruvate + dGTP  (cytosol)
   Genes: bhan:CGC63_05635

71. GTP:pyruvate 2-O-phosphotransferase (rxn35442_c), EC 2.7.1.40
   GDP + Phosphoenolpyruvate + H+ ⇌ Pyruvate + GTP  (cytosol)
   Genes: bhan:CGC63_05635

72. dATP:pyruvate 2-O-phosphotransferase (rxn35439_c), EC 2.7.1.40
   Phosphoenolpyruvate + H+ + dADP ⇌ Pyruvate + dATP  (cytosol)
   Genes: bhan:CGC63_05635

73. 2'-Deoxyguanosine 5'-triphosphate diphosphohydrolase (rxn32974_c), EC 3.6.1.-, 3.6.1.19
   dGTP + H2O → PPi + 2 H+ + dGMP  (cytosol)
   Genes: ntr:B0W44_04475 or pbq:C3V37_07720 or blau:DQQ01_13805

74. 2'-Deoxyguanosine 5'-monophosphate phosphohydrolase (rxn32378_c), EC 3.1.3.5
   dGMP + H2O → Deoxyguanosine + Phosphate  (cytosol)
   Genes: bana:BARAN1_0251 or cpas:Clopa_3896

75. 2'-Deoxyadenosine 5'-diphosphate:oxidized-thioredoxin (rxn30428_c), EC 1.17.4.1
   ADP + trdrd ⇌ dADP + H2O + trdox  (cytosol)
   Genes: nfn:NFRAN_1857 or calo:Cal7507_4553 or hdh:G5B40_05200 or blau:DQQ01_09130 or fpla:A4U99_14175

76. Atp:Damp Phosphotransferase (rxn32473_c), EC 2.7.4.11, 2.7.4.3
   ATP + H+ + dAMP ⇌ ADP + dADP  (cytosol)
   Genes: byl:A4V09_15490

77. APS:ATP adenylyltransferase (rxn35431_c), EC 2.7.7.53
   ATP + APS → Sulfate + H+ + AppppA  (cytosol)
   Genes: pfi:PFC_04760

78. P1,P4-Bis(5'-Adenosyl)-Tetraphosphate Adenylohydrolase (rxn00133_c), EC 3.6.1.17, 3.6.1.61
   AppppA + H2O ⇌ ATP + AMP + H+  (cytosol)
   Genes: tth:TT_C1859

79. ADP:ATP adenylyltransferase (rxn35428_c), EC 2.7.7.53
   ATP + ADP → Phosphate + H+ + AppppA  (cytosol)
   Genes: pfi:PFC_04760

80. Adenylokinase (rxn27685_c), EC 2.7.4.3
   ATP + AMP + H+ ⇌ 2 ADP  (cytosol)
   Genes: byl:A4V09_15490

81. Glutamine Ribosylpyrophosphate 5-Phosphate Amidotransferase (rxn28100_c), EC 2.4.2.14
   H2O + L-Glutamine + PRPP → PPi + L-Glutamate + H+ + 5-Phosphoribosylamine  (cytosol)
   Genes: csci:HDCHBGLK_01731 or bpro:PMF13cell1_01493

82. Phosphoribosylglycinamide Synthetase (rxn27916_c), EC 6.3.4.13
   5-Phosphoribosylamine + ATP + Glycine → GAR + ADP + Phosphate + H+  (cytosol)
   Genes: bprs:CK3_16000

83. ATP:carbamate phosphotransferase (rxn37674_c), EC 2.7.2.2
   ADP + 2 H+ + Carbamoylphosphate → ATP + CO2 + NH3  (cytosol)
   Genes: bpro:PMF13cell1_04944

Genes: bpro:PMF13cell1_02154, oxy:HCG48_24790, dwd:DSCW_13720, rga:RGR602_CH00817, ter:Tery_3412, oxy:HCG48_15465, aba:Acid345_2395, arp:NIES39_E02730, dba:Dbac_0632, bof:FQV39_14950, lep:Lepto7376_1083, rhl:LPU83_pLPU83d0820, bte:BTH_I0615, noh:G5V57_28390, hsw:Hsw_0780, bpro:PMF13cell1_03061, len:LEP3755_10520, hau:Haur_2161, lfs:HFV01_24045, mlg:CWB41_11695, bis:DXK01_018135, dvl:Dvul_0060, pxl:BS614_19975, rob:CK5_00360, aaxa:NCTC10138_00241, gan:UMN179_00925, csci:HDCHBGLK_02700, dsy:DSY0154, hha:Hhal_2185, saf:SULAZ_1426, blau:DQQ01_12145, dun:FDZ78_11350, rpe:RPE_1761, sno:Snov_3279, brk:CWS35_01960, cad:Curi_c25190, anc:GBB76_10480, bvl:BF3285c1_0489, brq:CIT40_27720, ctyk:CTK_C12920, bprs:CK3_16000, mla:Mlab_0185, acac:EYQ97_09895, hco:LOKO_01542, rob:CK5_21050, bana:BARAN1_0251, cpas:Clopa_3896, csci:HDCHBGLK_02879, bpro:PMF13cell1_01362, tth:TT_C1859, syf:Synpcc7942_2454, bpro:PMF13cell1_03363, bhan:CGC63_02680, anr:Ana3638_14745, bsu:BSU32510, bpro:PMF13cell1_02529, rto:RTO_29260, byl:A4V09_10955, eha:Ethha_0833, bko:CKF48_22015, apr:Apre_1105, bhan:CGC63_12075, erm:EYR00_11420, byl:A4V09_10960, bpro:PMF13cell1_05378, clt:CM240_2724, tcm:HL41_06670, bpro:PMF13cell1_02974, ccoh:SAMEA4530647_0482, ntr:B0W44_04475, pbq:C3V37_07720, blau:DQQ01_13805, cpro:CPRO_04790, bpro:PMF13cell1_03364, rob:CK5_26270, blab:EYS05_03710, hals:D7D81_10415, reh:H16_B2457, cmiu:B1H56_01685, ibu:IB211_01817c, cew:EKH84_19770, kgy:EHF36_08190, marr:BKP56_06495, bpro:PMF13cell1_02153, nfn:NFRAN_1857, calo:Cal7507_4553, hdh:G5B40_05200, blau:DQQ01_09130, fpla:A4U99_14175, csci:HDCHBGLK_00925, bpro:PMF13cell1_04417, pfi:PFC_04760, byl:A4V09_15490, lacy:A4V08_19220, csci:HDCHBGLK_01731, bpro:PMF13cell1_01493, dge:Dgeo_2606, bhan:CGC63_05635, asi:ASU2_06370, bpro:PMF13cell1_04944, bpro:PMF13cell1_02161